A KEGG organism pathway
Organism: Actinacidiphila reveromycinica (Prokaryotes > Bacteria > Actinomycetota > Actinacidiphila)
Derived from the reference map by orthology, which does not show that the pathway is active here.

Genes:
RVR_2757: N-acetylmuramoyl-L-alanine amidase [K01448; EC 3.5.1.28]
RVR_5058: peptidyl-prolyl cis-trans isomerase A (cyclophilin A) [K03767; EC 5.2.1.8]

Name of this pathway: Cationic antimicrobial peptide (CAMP) resistance - Actinacidiphila reveromycinica
KEGG pathway arev01503
Class: Human Diseases > Drug resistance: antimicrobial
